Naphthalene degradation - Pacificitalea manganoxidans
KEGG pathway cmag00626
Organism: Pacificitalea manganoxidans (Prokaryotes > Bacteria > Alphaproteobacteria > Pacificitalea)
The steps and any description are KEGG's general ones. This genome's genes are matched to them by orthology.
Class: Metabolism > Xenobiotics biodegradation and metabolism

Reactions
* Naphthalene => cis-1,2-Dihydronaphthalene-1,2-diol. Naphthalene + Oxygen + NADH + H+ <=> cis-1,2-Dihydronaphthalene-1,2-diol + NAD+ (R02968, EC 1.14.12.12). Catalysed by naphthalene 1,2-dioxygenase ferredoxin component: CBW24_17265.
* Salicylate => 2,5-Dihydroxybenzoate. Salicylate + NADH + Oxygen + H+ <=> 2,5-Dihydroxybenzoate + NAD+ + H2O (R07709, EC 1.14.13.172). Catalysed by naphthalene 1,2-dioxygenase ferredoxin component: CBW24_17265.
* Salicylate => 2,5-Dihydroxybenzoate. Salicylate + NADPH + Oxygen + H+ <=> 2,5-Dihydroxybenzoate + NADP+ + H2O (R07710, EC 1.14.13.172). Catalysed by naphthalene 1,2-dioxygenase ferredoxin component: CBW24_17265.
* 1-Methylnaphthalene => cis-1,2-Dihydroxy-1,2-dihydro-8-methylnaphthalene. 1-Methylnaphthalene + Oxygen + NADH + H+ <=> cis-1,2-Dihydroxy-1,2-dihydro-8-methylnaphthalene + NAD+ (R06909, EC 1.14.12.12). Catalysed by naphthalene 1,2-dioxygenase ferredoxin component: CBW24_17265.
* 1-Hydroxymethylnaphthalene => 1-Naphthaldehyde. 1-Hydroxymethylnaphthalene + NAD+ <=> 1-Naphthaldehyde + NADH + H+ (R06917, EC 1.1.1.1). Catalysed by S-(hydroxymethyl)glutathione dehydrogenase / alcohol dehydrogenase: CBW24_15120; alcohol dehydrogenase, propanol-preferring: CBW24_06455.
* (2-Naphthyl)methanol => 2-Naphthaldehyde. (2-Naphthyl)methanol + NAD+ <=> 2-Naphthaldehyde + NADH + H+ (R06927, EC 1.1.1.1). Catalysed by S-(hydroxymethyl)glutathione dehydrogenase / alcohol dehydrogenase: CBW24_15120; alcohol dehydrogenase, propanol-preferring: CBW24_06455.
* (2-Naphthyl)methanol => cis-1,2-Dihydroxy-1,2-dihydro-7-hydroxymethylnaphthalene. (2-Naphthyl)methanol + Oxygen + NADH + H+ <=> cis-1,2-Dihydroxy-1,2-dihydro-7-hydroxymethylnaphthalene + NAD+ (R06930, EC 1.14.12.12). Catalysed by naphthalene 1,2-dioxygenase ferredoxin component: CBW24_17265.
* 2-Methylnaphthalene => cis-1,2-Dihydroxy-1,2-dihydro-7-methylnaphthalene. 2-Methylnaphthalene + Oxygen + NADH + H+ <=> cis-1,2-Dihydroxy-1,2-dihydro-7-methylnaphthalene + NAD+ (R06937, EC 1.14.12.12). Catalysed by naphthalene 1,2-dioxygenase ferredoxin component: CBW24_17265.
